A KEGG organism pathway
Organism: Chloroflexus aurantiacus (Prokaryotes > Bacteria > Chloroflexota > Chloroflexus)
The steps and any description are KEGG's general ones. This genome's genes are matched to them by orthology.

## Reactions
Nitrite => Nitric oxide. Nitric oxide + H2O + Ferricytochrome c <=> Nitrite + Ferrocytochrome c + H+ (R00783, EC 1.7.2.1). Catalysed by nitrite reductase (NO-forming): Caur_1570.
Nitrite => Nitric oxide. Nitric oxide + H2O + Oxidized azurin <=> Nitrite + Reduced azurin + H+ (R00785, EC 1.7.2.1). Catalysed by nitrite reductase (NO-forming): Caur_1570.
Ammonia => L-Glutamine. ATP + L-Glutamate + Ammonia <=> ADP + Orthophosphate + L-Glutamine (R00253, EC 6.3.1.2). Catalysed by glutamine synthetase: Caur_0844, Caur_1448, Caur_3395.
L-Glutamine => L-Glutamate. 2 L-Glutamate + 2 Oxidized ferredoxin <=> L-Glutamine + 2-Oxoglutarate + 2 Reduced ferredoxin + 2 H+ (R00021, EC 1.4.7.1). Catalysed by glutamate synthase (ferredoxin): Caur_3258.
L-Glutamate <=> Ammonia. L-Glutamate + NAD+ + H2O <=> 2-Oxoglutarate + Ammonia + NADH + H+ (R00243, EC 1.4.1.3). Catalysed by glutamate dehydrogenase (NAD(P)+): Caur_1698, Caur_2070.
L-Glutamate <=> Ammonia. L-Glutamate + NADP+ + H2O <=> 2-Oxoglutarate + Ammonia + NADPH + H+ (R00248, EC 1.4.1.3). Catalysed by glutamate dehydrogenase (NAD(P)+): Caur_1698, Caur_2070.

The pathway described above: Nitrogen metabolism - Chloroflexus aurantiacus
KEGG pathway cau00910
Class: Metabolism > Energy metabolism
